MapMan bin: Protein modification > phosphorylation > CMGC protein kinase superfamily > CK-II protein kinase heterodimer
Species: Carpinus fangiana
Database: MapMan bin assignment (PLAZA 5.0)
Identifier: 18.4.3.9
Parent bin: Protein modification > phosphorylation > CMGC protein kinase superfamily
Child terms with annotated genes: Protein modification > phosphorylation > CMGC protein kinase superfamily > CK-II protein kinase heterodimer > catalytic subunit alpha (3); Protein modification > phosphorylation > CMGC protein kinase superfamily > CK-II protein kinase heterodimer > regulatory subunit beta (3)

Protein modification > phosphorylation > CMGC protein kinase superfamily > CK-II protein kinase heterodimer > catalytic subunit alpha (3):
- Cfa004101
- Cfa004115
- Cfa022501

Protein modification > phosphorylation > CMGC protein kinase superfamily > CK-II protein kinase heterodimer > regulatory subunit beta (3):
- Cfa026322
- Cfa011037
- Cfa012349
